Organism: Ferrimonas sediminum. Proteins placed by automatic annotation (unreviewed entries).

Member: D-glycero-beta-D-manno-heptose-7-phosphate kinase (EC 2.7.1.167); D-glycero-beta-D-manno-heptose 1-phosphate adenylyltransferase (EC 2.7.7.70). Genes: hldE (SAMN04488540_102344, A0A1G8MD70)
  D-glycero-beta-D-manno-heptose 7-phosphate + ATP = D-glycero-beta-D-manno-heptose 1,7-bisphosphate + ADP + H(+) [RHEA:27473]
  D-glycero-beta-D-manno-heptose 1-phosphate + ATP + H(+) = ADP-D-glycero-beta-D-manno-heptose + diphosphate [RHEA:27465]
Member: lipid IVA 3-deoxy-D-manno-octulosonic acid transferase (EC 2.4.99.12). Genes: SAMN04488540_12069 (A0A1G8ZRA4)
  lipid IVA (E. coli) + CMP-3-deoxy-beta-D-manno-octulosonate = alpha-Kdo-(2->6)-lipid IVA (E. coli) + CMP + H(+) [RHEA:28066]
Member: 3-deoxy-D-manno-octulosonic acid kinase (EC 2.7.1.166). Genes: kdkA (SAMN04488540_12070, A0A1G8ZP95)
  an alpha-Kdo-(2->6)-lipid IVA + ATP = a 4-O-phospho-alpha-Kdo-(2->6)-lipid IVA + ADP + H(+) [RHEA:74271]

Pathway: LPS core biosynthesis (bacterial outer membrane biogenesis) in Ferrimonas sediminum.
